L-threonine degradation via propanoate pathway in Terrisporobacter othiniensis

Class: Amino-acid degradation. Proteins placed by automatic annotation (unreviewed entries).

Sub-pathway: propanoate from L-threonine
Step 1 of 4: threonine ammonia-lyase (EC 4.3.1.19). Genes: QX51_01575 (A0A0B3W8D9)
  L-threonine = 2-oxobutanoate + NH4(+) [RHEA:22108]
